Organism: Streptomyces angustmyceticus. Proteins placed by automatic annotation (unreviewed entries).

Sub-pathway: UDP-N-acetyl-alpha-D-glucosamine from N-acetyl-alpha-D-glucosamine 1-phosphate
Step 1 of 1: UDP-N-acetylglucosamine diphosphorylase (EC 2.7.7.23); glucosamine-1-phosphate N-acetyltransferase (EC 2.3.1.157). Genes: glmU (San01_47400, A0A5J4LDI2)
  N-acetyl-alpha-D-glucosamine 1-phosphate + UTP + H(+) = UDP-N-acetyl-alpha-D-glucosamine + diphosphate [RHEA:13509]
  alpha-D-glucosamine 1-phosphate + acetyl-CoA = N-acetyl-alpha-D-glucosamine 1-phosphate + CoA + H(+) [RHEA:13725]

Pathway: UDP-N-acetyl-alpha-D-glucosamine biosynthesis (nucleotide-sugar biosynthesis) in Streptomyces angustmyceticus.
